Ncoa3
Organism: Rattus norvegicus (translated from human by orthology)
Evidence: text mining, prediction, high-throughput screens or automatic expansion of pathway diagrams; not curated as such by hand
Identifier: F1M8E5

Text-mined or predicted regulation:
Tnf (Tumor necrosis factor) acts on Ncoa3 [REACH, Sparser; PMID 21141906, 32647362]
Mapkapk2 acts on Ncoa3 [Sparser; PMID 32647362]
Mapkapk5 acts on Ncoa3 [Sparser; PMID 32647362]
Pelp1 acts on Ncoa3 [Sparser; PMID 29348189]
Ncoa3 induces transcription of Ncoa3 [ExTRI, ReMap, DoRothEA confidence D; PMID 11328819, 12370804, 16648476, 16916939, 19305643, 20124470, 22283414, 23388826, 23660594]
A0A0G2JSI8 induces transcription of Ncoa3 [ExTRI, HTRIdb, RegNetwork, TRED, DoRothEA confidence D; PMID 19305643, 20610535]
A0A8I6AJP7 induces transcription of Ncoa3 [ExTRI; PMID 16305739]
A0A8I6APA0 induces transcription of Ncoa3 [ExTRI, ReMap, DoRothEA confidence D; PMID 19305643]
Foxa1 regulates transcription of Ncoa3 [PAZAR, DoRothEA confidence D; PMID 21572391]
Foxg1 (Forkhead box protein G1) induces transcription of Ncoa3 [ExTRI; PMID 23660594]
Ncoa2 induces transcription of Ncoa3 [ARACNe-GTEx, ExTRI, ReMap, DoRothEA confidence C; PMID 19305643]
Ncor1 induces transcription of Ncoa3 [ExTRI; PMID 12089344]
Sp1 (Transcription factor Sp1) induces transcription of Ncoa3 [ENCODE-distal, ExTRI; PMID 23660594]
Transcription factors without a cited paper, each regulates transcription of Ncoa3: A0A0G2JXN7, A6JIQ4, Batf, Bcl11a, Ebf1, Ep300, Nfkb1, Pax5, Rad21, Rxra, Tcf12, Yy1, Zeb1 [ENCODE-distal]; A0A0G2K7Q3, A6HB98, A6JXS1, Arid3a, Elf3, Esrra, Etv6, Hmbox1, Mbd3, Nr5a2, Tead4, Tfap2a [ReMap, DoRothEA confidence D]; A0A8I5ZMQ8 [ENCODE-proximal, PAZAR, DoRothEA confidence D]; A0A8I6A7Z0, A6KCU0, Esr2, Rara [RegNetwork, TRED, DoRothEA confidence D]; Egr1, Ets1, Fos, Foxp1, Gata2, Hnf4a, Mitf, Runx1, Tal1, Tfap2c, Tp53 [PAZAR, DoRothEA confidence D]; Mef2a [ARACNe-GTEx, ENCODE-distal, ReMap, DoRothEA confidence C]; Myc [ENCODE-proximal]; Spi1 [ENCODE-distal, PAZAR, DoRothEA confidence D]